Organism: Cylicostephanus goldi. Proteins placed by automatic annotation (unreviewed entries).

Member: L-serine-phosphatidylethanolamine phosphatidyltransferase (EC 2.7.8.29). Genes: CGOC_LOCUS7147 (A0A3P6SX78), CGOC_LOCUS7807 (A0A3P6TQ47)
  a 1,2-diacyl-sn-glycero-3-phosphoethanolamine + L-serine = a 1,2-diacyl-sn-glycero-3-phospho-L-serine + ethanolamine [RHEA:27606]

Pathway: phosphatidylserine biosynthesis (phospholipid metabolism) in Cylicostephanus goldi.
